One subsystem of EMBL GEMs Kosmotoga pacifica SLHLJ1, a genome-scale metabolic model of Kosmotoga pacifica SLHLJ1: 14 reactions and 5 genes.
The model file names no subsystems; reactions are grouped by the subsystem or pathway that their identifiers have in BiGG, VMH, KEGG or MetaCyc, so a group may be only a fragment of its pathway.

1. Calcium / sodium antiporter (1:1)
   Calcium [cytosol] + Sodium [periplasm] <-> Sodium [cytosol] + Calcium [periplasm]
   Genes: WP_047753840.1

2. Cadmium (+2) transport in via permease (no H+)
   Cadmium [periplasm] -> Cadmium [cytosol]
   Genes: WP_047753620.1

3. Copper transport in via permease (no H+)
   Cu2+ [periplasm] -> Cu2+ [cytosol]
   Genes: WP_047753620.1

4. Ferroxidase, EC 1.16.3.1
   4 Fe2+ + 4 H+ + O2 -> 4 Fe3+ + 2 H2O  (periplasm)

5. Hydrogen sulfide oxidation
   Hydrogen sulfide + 2 O2 -> 2 H+ + Sulfate  (cytosol)

6. Potassium transport in via proton symport (periplasm)
   H+ [periplasm] + Potassium [periplasm] -> H+ [cytosol] + Potassium [cytosol]
   Genes: WP_047753860.1

7. Magnesium (Mg+2) ABC transporter (ubtake, periplasm), EC 3.6.3.2
   ATP [cytosol] + H2O [cytosol] + Magnesium [periplasm] -> ADP [cytosol] + H+ [cytosol] + Magnesium [cytosol] + Phosphate [cytosol]
   Genes: WP_053001306.1

8. Manganese transport in via permease (no H+)
   Mn2+ [periplasm] -> Mn2+ [cytosol]
   Genes: WP_047753620.1

9. Ammonia reversible transport (periplasm)
   Ammonium [periplasm] <-> Ammonium [cytosol]
   Genes: none (spontaneous)

10. O2 transport via diffusion (periplasm)
   O2 [periplasm] <-> O2 [cytosol]
   Genes: none (spontaneous)

11. Cobalt (Co+2) transport out via proton antiport (periplasm)
   Co2+ [cytosol] + H+ [periplasm] -> H+ [cytosol] + Co2+ [periplasm]

12. Cobalt transport in via permease (no H+)
   Co2+ [periplasm] -> Co2+ [cytosol]
   Genes: WP_047753620.1

13. Zinc (Zn+2) ABC transporter, efflux (periplasm), EC 3.6.3.5
   ATP [cytosol] + H2O [cytosol] + Zinc [cytosol] -> ADP [cytosol] + H+ [cytosol] + Phosphate [cytosol] + Zinc [periplasm]
   Genes: WP_047755165.1

14. Zinc transport in via permease (no H+)
   Zinc [periplasm] -> Zinc [cytosol]
   Genes: WP_047753620.1

Subsystem: Inorganic Ion Transport and Metabolism